Oxidative phosphorylation in Allostella humosa

Class: Energy metabolism. Proteins placed by automatic annotation (unreviewed entries).

Member: cytochrome-c oxidase (EC 7.1.1.9). Genes: EDC65_5199 (A0A3N1KPV2), EDC65_2448 (A0A3N1LJJ8), EDC65_2969 (A0A3N1LL02)
  4 Fe(II)-[cytochrome c] + O2 + 8 H(+)(in) = 4 Fe(III)-[cytochrome c] + 2 H2O + 4 H(+)(out) [RHEA:11436]
Other members. Genes: EDC65_5202 (A0A3N1KVK0)
